Lurap1
Organism: Mus musculus (translated from human by orthology)
Identifier: Q9D6I9
Protein name: Leucine rich adaptor protein 1

Regulation collected from pathway and interaction resources:
Binding partners, no direction known: Amot [HINT, HuRI, IntAct; PMID 33961781, 31515488]; Bloc1s6 [HPRD, SPIKE; PMID 16189514, 17145710]; Ccdc112 [HINT, HPRD, SPIKE; PMID 33961781, 16189514, 17145710]; Dock10 [HPRD, SPIKE; PMID 16189514, 17145710]; Hgs [HPRD, HuRI, IntAct, SPIKE; PMID 16189514, 32296183, 17145710]; Prpf31 [HINT, IntAct; PMID 25910212, 25416956]; Snap29 [HINT, HPRD, IntAct, SPIKE; PMID 33961781, 16189514, 17145710]; Thap7 [HPRD, SPIKE; PMID 16189514, 17145710]; Txlnb [HINT, HuRI, IntAct; PMID 33961781, 25416956, 31515488, 32296183]; U2af2 [HPRD, SPIKE; PMID 16189514, 17145710]